Pathway: Porphyrin metabolism - Bacteroides xylanisolvens
KEGG pathway bxy00860
Organism: Bacteroides xylanisolvens (Prokaryotes > Bacteria > Bacteroidota > Bacteroides)
The steps and any description are KEGG's general ones. This genome's genes are matched to them by orthology.
Class: Metabolism > Metabolism of cofactors and vitamins

Reactions:
* L-Glutamate => L-Glutamyl-tRNA(Glu). tRNA(Glu) + L-Glutamate + ATP <=> L-Glutamyl-tRNA(Glu) + Diphosphate + AMP (R05578, EC 6.1.1.17). Catalysed by glutamyl-tRNA synthetase: BXY_18730.
* Uroporphyrinogen III => Coproporphyrinogen III. Uroporphyrinogen III <=> Coproporphyrinogen III + 4 CO2 (R03197, EC 4.1.1.37). Catalysed by uroporphyrinogen decarboxylase: BXY_15530.
* Coproporphyrinogen III => Protoporphyrinogen IX. Coproporphyrinogen III + 2 S-Adenosyl-L-methionine <=> Protoporphyrinogen IX + 2 CO2 + 2 L-Methionine + 2 5'-Deoxyadenosine (R06895, EC 1.3.98.3). Catalysed by oxygen-independent coproporphyrinogen III oxidase: BXY_43630.
* Protoporphyrinogen IX => Protoporphyrin. Protoporphyrinogen IX + 3 Quinone <=> Protoporphyrin + 3 Hydroquinone (R09489, EC 1.3.5.3). Catalysed by menaquinone-dependent protoporphyrinogen oxidase: BXY_10310.
* Cob(II)yrinate a,c diamide => Adenosyl cobyrinate a,c diamide. 2 ATP + 2 Cob(II)yrinate a,c diamide + [Reduced NADPH---hemoprotein reductase] <=> 2 Triphosphate + 2 Adenosyl cobyrinate a,c diamide + [Oxidized NADPH---hemoprotein reductase] (R12184, EC 2.5.1.17). Catalysed by cob(I)alamin adenosyltransferase: BXY_19060.
* Cob(I)yrinate a,c diamide => Adenosyl cobyrinate a,c diamide. Cob(I)yrinate a,c diamide + ATP <=> Adenosyl cobyrinate a,c diamide + Triphosphate (R05220, EC 2.5.1.17). Catalysed by cob(I)alamin adenosyltransferase: BXY_19060.
* Uroporphyrinogen I => Coproporphyrinogen I. Uroporphyrinogen I <=> Coproporphyrinogen I + 4 CO2 (R04972, EC 4.1.1.37). Catalysed by uroporphyrinogen decarboxylase: BXY_15530.
* Fe2+ => Fe3+. Oxygen + 4 Fe2+ + 4 H+ <=> 4 Fe3+ + 2 H2O (R00078, EC 1.16.3.1). Catalysed by bacterioferritin: BXY_48730.
* Bilirubin beta-diglucuronide => D-Urobilinogen. Bilirubin beta-diglucuronide + 2 H2O + 3 Reduced acceptor <=> D-Urobilinogen + 2 D-Glucuronate + 3 Acceptor (R04979, EC 3.2.1.31). Catalysed by beta-glucuronidase: BXY_20020.
* Cob(I)alamin => Cobamide coenzyme. ATP + Cob(I)alamin <=> Triphosphate + Cobamide coenzyme (R01492, EC 2.5.1.17). Catalysed by cob(I)alamin adenosyltransferase: BXY_19060.
* Cobinamide => Adenosyl cobinamide. ATP + Cobinamide <=> Triphosphate + Adenosyl cobinamide (R07268, EC 2.5.1.17). Catalysed by cob(I)alamin adenosyltransferase: BXY_19060.
